# Clostridium botulinum CDC_69094

Carbohydrate-active enzymes of this genome, by CAZy family (locus or protein name [GenBank protein]).
Taxonomy ID: 1491
Lineage: cellular organisms; Bacteria; Bacillati; Bacillota; Clostridia; Eubacteriales; Clostridiaceae; Clostridium; group; Clostridium botulinum
Glycoside Hydrolases (GH) in 30 proteins; GlycosylTransferases (GT) in 45 proteins; Carbohydrate Esterases (CE) in 8 proteins; Carbohydrate-Binding Modules (CBM) in 10 proteins

GH1 (4): NPD2_1366 (fragment) [APC80905.1]; NPD2_3544 [APC81876.1]; NPD2_3213 [APC81527.1]; NPD2_1367 (fragment) [APC79758.1]
GH4 (4): NPD2_1930 [APC79300.1]; NPD2_2587 [APC78666.1]; NPD2_2567 (PagL) [APC81746.1]; NPD2_2577 (MalH) [APC79339.1]
GH13 (2): NPD2_125 [APC80003.1]; NPD2_514 (TreC) [APC80519.1]
GH14+CBM20 (1): NPD2_3545 (SpoII) [APC79548.1]
GH18 (2): NPD2_3067 [APC79023.1]; NPD2_1337 [APC78521.1]
GH18+CBM12 (1): NPD2_3407 [APC81491.1]
GH18+CBM5+CBM5 (1): NPD2_3432 [APC80555.1]
GH23 (2): NPD2_1828 [APC78810.1]; NPD2_1538 [APC80008.1]
GH25 (1): NPD2_3101 [APC80674.1]
GH30 (1): NPD2_3542 [APC80815.1]
GH73 (2): NPD2_342 [APC80347.1]; NPD2_1646 [APC80461.1]
GH113 (1): NPD2_3643 [APC79513.1]
GH170 (2): NPD2_3710 [APC81226.1]; NPD2_1924 [APC80841.1]
GHnc (3): NPD2_3754 [APC81349.1]; NPD2_1644 [APC81687.1]; NPD2_1292 [APC78453.1]
GT2 (13): NPD2_3641 [APC80971.1]; NPD2_564 [APC80850.1]; NPD2_1003 [APC78959.1]; NPD2_1239 [APC81808.1]; NPD2_591 [APC81560.1]; NPD2_1212 [APC79430.1]; NPD2_565 [APC79445.1]; NPD2_312 [APC82048.1]; NPD2_1236 [APC80014.1]; NPD2_1661 (fragment) [APC81773.1]; NPD2_568 [APC81299.1]; NPD2_2595 [APC79320.1]; NPD2_1124 [APC80638.1]
GT2+GT4 (1): NPD2_592 [APC78909.1]
GT4 (12): NPD2_1628 [APC78954.1]; NPD2_1213 [APC79776.1]; NPD2_1629 [APC80899.1]; NPD2_2190 [APC82025.1]; NPD2_2404 [APC78995.1]; NPD2_1207 [APC81202.1]; NPD2_1219 [APC78992.1]; NPD2_3404 (fragment) [APC80544.1]; NPD2_3405 (fragment) [APC80101.1]; NPD2_1633 [APC81247.1]; NPD2_1631 [APC79636.1]; NPD2_2399 [APC78808.1]
GT26 (1): NPD2_1624 [APC80849.1]
GT28 (2): NPD2_1271 (MurG) [APC79373.1]; NPD2_2417 [APC80333.1]
GT51 (1): NPD2_1615 [APC81653.1]
GT56 (1): NPD2_1227 [APC79643.1]
GT84+GH189+GH94 (1): NPD2_1901 [APC81058.1]
GT100 (1): NPD2_1194 [APC80377.1]
GT111 (1): NPD2_1195 [APC80276.1]
GT119 (4): NPD2_3808 (FtsW) [APC81749.1]; NPD2_1522 (MrdB) [APC78707.1]; NPD2_2934 (MrdB) [APC79312.1]; NPD2_1964 [APC78562.1]
GT121 (1): NPD2_1630 [APC79954.1]
GT132 (1): NPD2_1635 [APC80915.1]
GTnc (4): NPD2_1634 [APC78442.1]; NPD2_1192 [APC81438.1]; NPD2_1215 [APC78647.1]; NPD2_1209 [APC80976.1]
CE4 (7): NPD2_668 [APC81176.1]; NPD2_2658 [APC80731.1]; NPD2_1696 (PdaB) [APC80436.1]; NPD2_1287 [APC82066.1]; NPD2_1623 (PdaA) [APC80624.1]; NPD2_1309 [APC78942.1]; NPD2_2517 [APC80847.1]
CE9 (1): NPD2_1339 (NagA) [APC80476.1]
CBM5 (1): NPD2_597 [APC78943.1]
CBM13+CBM13 (1): NPD2_3142 (Hα-33) [APC80707.1]
CBM50 (4): NPD2_2408 [APC78589.1]; NPD2_354 (SafA) [APC79497.1]; NPD2_3735 [APC78724.1]; NPD2_233 [APC81798.1]
CBM50+CBM50+GH18 (1): NPD2_3554 [APC79595.1]